DNA replication - Gleimia europaea
KEGG pathway geu03030
Organism: Gleimia europaea (Prokaryotes > Bacteria > Actinomycetota > Gleimia)
Genes are placed on KEGG's reference pathway by orthology. The organism may not use every step.
Class: Genetic Information Processing > Replication and repair

Genes:
  CJ185_003965: exonuclease domain-containing protein [K02342; EC 2.7.7.7]
  CJ185_007285: exonuclease domain-containing protein [K02342; EC 2.7.7.7]
  dnaE (CJ185_003640): DNA polymerase III subunit alpha [K02337; EC 2.7.7.7]
  CJ185_008535: DNA polymerase III subunit gamma and tau [K02343; EC 2.7.7.7]
  CJ185_000625: DNA polymerase III subunit delta' [K02341; EC 2.7.7.7]
  holA (CJ185_005385): DNA polymerase III subunit delta [K02340; EC 2.7.7.7]
  dnaN (CJ185_000010): DNA polymerase III subunit beta [K02338; EC 2.7.7.7]
  dnaB (CJ185_009395): replicative DNA helicase [K02314; EC 5.6.2.3]
  dnaG (CJ185_005245): DNA primase [K02316; EC 2.7.7.101]
  CJ185_000785: single-stranded DNA-binding protein [K03111]
  CJ185_003260: single-stranded DNA-binding protein [K03111]
  CJ185_006030: single-stranded DNA-binding protein [K03111]
  CJ185_008760: single-stranded DNA-binding protein [K03111]
  CJ185_009410: single-stranded DNA-binding protein [K03111]
  CJ185_002825: ribonuclease HII [K03470; EC 3.1.26.4]
  polA (CJ185_004750): DNA polymerase I [K02335; EC 2.7.7.7]
  ligA (CJ185_002520): NAD-dependent DNA ligase LigA [K01972; EC 6.5.1.2]
